Arginine and proline metabolism - Chryseobacterium balustinum
KEGG pathway cbp00330
Organism: Chryseobacterium balustinum (Prokaryotes > Bacteria > Bacteroidota > Chryseobacterium)
Genes are placed on KEGG's reference pathway by orthology. The organism may not use every step.
Only part of this genome's gene assignments is listed here.
Class: Metabolism > Amino acid metabolism

## Proline metabolism (module M00972, complete in this genome)
1. L-Ornithine <=> L-Glutamate 5-semialdehyde. L-Ornithine + 2-Oxoglutarate <=> L-Glutamate 5-semialdehyde + L-Glutamate (R00667, EC 2.6.1.13). Catalysed by ornithine--oxo-acid transaminase: rocD (EB354_22050).
2. L-Glutamate 5-semialdehyde <=> (S)-1-Pyrroline-5-carboxylate. L-Glutamate 5-semialdehyde <=> (S)-1-Pyrroline-5-carboxylate + H2O (R03314). Non-enzymatic.
3. (S)-1-Pyrroline-5-carboxylate <=> L-Proline. L-Proline + NAD+ <=> (S)-1-Pyrroline-5-carboxylate + NADH + H+ (R01248, EC 1.5.1.2). Catalysed by pyrroline-5-carboxylate reductase: EB354_01080. Alternatively: L-Proline + NADP+ <=> (S)-1-Pyrroline-5-carboxylate + NADPH + H+ (R01251, EC 1.5.1.2). Catalysed by pyrroline-5-carboxylate reductase: EB354_01080.
4. L-Proline => (S)-1-Pyrroline-5-carboxylate. L-Proline + Quinone <=> (S)-1-Pyrroline-5-carboxylate + Hydroquinone (R01253, EC 1.5.5.2). Catalysed by proline dehydrogenase: EB354_06805.

## Polyamine biosynthesis, arginine => agmatine => putrescine => spermidine (module M00133, partly present)
1. L-Arginine => Agmatine. L-Arginine <=> Agmatine + CO2 (R00566, EC 4.1.1.19). Catalysed by arginine decarboxylase: EB354_02925.
2. Agmatine => Putrescine. Agmatine + H2O <=> Putrescine + Urea (R01157, EC 3.5.3.11). Catalysed by agmatinase: speB (EB354_02935).
3. New starting compound: S-Adenosyl-L-methionine => S-Adenosylmethioninamine. Reaction R00178.
4. S-Adenosylmethioninamine + Putrescine => Spermidine. Reaction R01920.

## Further reactions
N4-Acetylaminobutanal => 4-Acetamidobutanoate. N4-Acetylaminobutanal + NAD+ + H2O <=> 4-Acetamidobutanoate + NADH + H+ (R05050, EC 1.2.1.3). Catalysed by aldehyde dehydrogenase (NAD+): EB354_06560, EB354_11620, EB354_12780.
L-Glutamate 5-semialdehyde => L-Glutamate. L-Glutamate 5-semialdehyde + NADP+ + H2O <=> L-Glutamate + NADPH + H+ (R13148, EC 1.2.1.88). Catalysed by 1-pyrroline-5-carboxylate dehydrogenase: pruA (EB354_13130).
4-Aminobutyraldehyde => 4-Aminobutanoate. 4-Aminobutyraldehyde + NADP+ + H2O <=> 4-Aminobutanoate + NADPH + H+ (R01986, EC 1.2.1.3). Catalysed by aldehyde dehydrogenase (NAD+): EB354_06560, EB354_11620, EB354_12780.
4-Aminobutyraldehyde => 4-Aminobutanoate. 4-Aminobutyraldehyde + NAD+ + H2O <=> 4-Aminobutanoate + NADH + H+ (R02549, EC 1.2.1.3). Catalysed by aldehyde dehydrogenase (NAD+): EB354_06560, EB354_11620, EB354_12780.
L-Glutamate 5-semialdehyde => L-Glutamate. L-Glutamate 5-semialdehyde + NAD+ + H2O <=> L-Glutamate + NADH + H+ (R00245, EC 1.2.1.88). Catalysed by 1-pyrroline-5-carboxylate dehydrogenase: pruA.
(S)-1-Pyrroline-5-carboxylate => L-Glutamate. (S)-1-Pyrroline-5-carboxylate + NAD+ + 2 H2O <=> L-Glutamate + NADH + H+ (R00707, EC 1.2.1.88). Catalysed by 1-pyrroline-5-carboxylate dehydrogenase: pruA.
L-1-Pyrroline-3-hydroxy-5-carboxylate => Hydroxyproline. Hydroxyproline + NAD+ <=> L-1-Pyrroline-3-hydroxy-5-carboxylate + NADH + H+ (R03291, EC 1.5.1.2). Catalysed by pyrroline-5-carboxylate reductase: EB354_01080.
L-1-Pyrroline-3-hydroxy-5-carboxylate => Hydroxyproline. Hydroxyproline + NADP+ <=> L-1-Pyrroline-3-hydroxy-5-carboxylate + NADPH + H+ (R03293, EC 1.5.1.2). Catalysed by pyrroline-5-carboxylate reductase: EB354_01080.
L-4-Hydroxyglutamate semialdehyde => L-erythro-4-Hydroxyglutamate. L-erythro-4-Hydroxyglutamate + NADH + H+ <=> L-4-Hydroxyglutamate semialdehyde + NAD+ + H2O (R05051, EC 1.2.1.88). Catalysed by 1-pyrroline-5-carboxylate dehydrogenase: pruA.
L-erythro-4-Hydroxyglutamate => (4R)-4-Hydroxy-2-oxoglutarate. L-erythro-4-Hydroxyglutamate + 2-Oxoglutarate <=> (4R)-4-Hydroxy-2-oxoglutarate + L-Glutamate (R05052, EC 2.6.1.1). Catalysed by aspartate aminotransferase: EB354_01125, EB354_07415, EB354_08500.
L-1-Pyrroline-3-hydroxy-5-carboxylate => L-erythro-4-Hydroxyglutamate. L-1-Pyrroline-3-hydroxy-5-carboxylate + NAD+ + 2 H2O <=> L-erythro-4-Hydroxyglutamate + NADH + H+ (R04444, EC 1.2.1.88). Catalysed by 1-pyrroline-5-carboxylate dehydrogenase: pruA.
L-1-Pyrroline-3-hydroxy-5-carboxylate => L-erythro-4-Hydroxyglutamate. L-1-Pyrroline-3-hydroxy-5-carboxylate + NADP+ + 2 H2O <=> L-erythro-4-Hydroxyglutamate + NADPH + H+ (R04445, EC 1.2.1.88). Catalysed by 1-pyrroline-5-carboxylate dehydrogenase: pruA.
Peptide => L-Proline. Peptide + H2O <=> L-Proline + Peptide (R00135, EC 3.4.11.5). Catalysed by proline iminopeptidase: EB354_13075.

## Modules complete in this genome
Proline degradation, proline => glutamate (M00970)
Proline metabolism (M00972)
